DNA replication in Toxoplasma gondii VEG

Class: Genetic information processing. Proteins placed by automatic annotation (unreviewed entries).

Member: ribonucleoside-diphosphate reductase (EC 1.17.4.1). Genes: TGVEG_294640 (B9PYC5)
  a 2'-deoxyribonucleoside 5'-diphosphate + [thioredoxin]-disulfide + H2O = a ribonucleoside 5'-diphosphate + [thioredoxin]-dithiol [RHEA:23252]
